Organism: Neolewinella aquimaris. Proteins placed by automatic annotation (unreviewed entries).

Sub-pathway: sirohydrochlorin from precorrin-2
Step 1 of 1: precorrin-2 dehydrogenase (EC 1.3.1.76). Genes: GGR28_002601 (A0A840E317)
  precorrin-2 + NAD(+) = sirohydrochlorin + NADH + 2 H(+) [RHEA:15613]

Pathway: siroheme biosynthesis (porphyrin-containing compound metabolism) in Neolewinella aquimaris.
